Dimethylallyl diphosphate biosynthesis in Hanseniaspora uvarum

Class: Isoprenoid biosynthesis. Proteins placed by automatic annotation (unreviewed entries).

Sub-pathway: dimethylallyl diphosphate from isopentenyl diphosphate
Step 1 of 1: isopentenyl-diphosphate Delta-isomerase (EC 5.3.3.2). Genes: AWRI3580_g3003 (A0A1E5RIH2)
  isopentenyl diphosphate = dimethylallyl diphosphate [RHEA:23284]
